One subsystem of Path2Models BMID000000140689, a genome-scale metabolic model of Uncultured termite group 1 bacterium phylotype Rs-D17: 58 reactions and 51 genes.
The model assigns no subsystems; reactions are grouped by the KEGG pathway of their KEGG reaction, so a group may be only a fragment of its pathway. Arrows are two-way because the pipeline did not curate directions.

1. ATP:UMP phosphotransferase, EC 2.7.4.14, 2.7.4.22, 2.7.4.25, 2.7.4.4
   UDP + ADP <=> ATP + UMP(2-)  (intracellular)
   Genes: TGRD_404 or MetaCyc_GJAD_433_MONOMER
   KEGG R00158

2. UMP:diphosphate phospho-alpha-D-ribosyltransferase, EC 2.4.2.9
   uracil + 5-phosphoribosyl diphosphate <=> diphosphate(3-) + UMP(2-)  (intracellular)
   Genes: TGRD_749 or MetaCyc_GJAD_797_MONOMER
   KEGG R00966

3. Orotidine-5'-phosphate:diphosphate phospho-alpha-D-ribosyl-transferase, EC 2.4.2.10
   orotate + 5-phosphoribosyl diphosphate <=> diphosphate(3-) + orotidine 5'-phosphate(3-)  (intracellular)
   Genes: TGRD_741 or MetaCyc_GJAD_789_MONOMER
   KEGG R01870

4. orotidine-5'-phosphate carboxy-lyase (UMP-forming), EC 4.1.1.23
   H(+) + orotidine 5'-phosphate(3-) <=> CO(2) + UMP(2-)  (intracellular)
   Genes: TGRD_742 or MetaCyc_GJAD_790_MONOMER
   KEGG R00965

5. Uridine 5'-monophosphate phosphohydrolase, EC 3.1.3.1, 3.1.3.2, 3.1.3.25, 3.1.3.31, 3.1.3.5, 3.1.4.16
   H2O + UMP(2-) <=> uridine + phosphate  (intracellular)
   Genes: TGRD_384
   KEGG R00963

6. ATP:uridine 5'-phosphotransferase, EC 2.7.1.48
   H(+) + ADP + UMP(2-) <=> uridine + ATP  (intracellular)
   KEGG R00964

7. Cytidine aminohydrolase, EC 3.5.4.5
   H(+) + H2O + cytidine <=> NH4(+) + uridine  (intracellular)
   KEGG R01878

8. CTP aminohydrolase, EC 3.5.4.13
   H(+) + H2O + CTP(3-) <=> UTP (3-) + NH4(+)  (intracellular)
   Genes: TGRD_390
   KEGG R00568

9. UTP:ammonia ligase (ADP-forming), EC 6.3.4.2
   2 H(+) + CTP(3-) + ADP + phosphate <=> UTP (3-) + NH4(+) + ATP  (intracellular)
   Genes: TGRD_258
   KEGG R00571

10. dCTP aminohydrolase, EC 3.5.4.13, 3.5.4.14
   H(+) + H2O + dCTP(3-) <=> NH4(+) + dUTP(3-)  (intracellular)
   Genes: TGRD_390 or MetaCyc_GJAD_419_MONOMER
   KEGG R02325

11. 2'-Deoxyuridine 5'-triphosphate:oxydized-thioredoxin 2'-oxidoreductase, EC 1.17.4.2
   thioredoxin disulfide + H2O + dUTP(3-) <=> UTP (3-) + thioredoxin  (intracellular)
   Genes: TGRD_581
   KEGG R02023

12. 2'-Deoxyuridine 5'-diphosphate:oxidized-thioredoxin 2'-oxidoreductase, EC 1.17.4.1
   thioredoxin + UDP <=> thioredoxin disulfide + H2O + dUDP  (intracellular)
   Genes: TGRD_388
   KEGG R02018

13. ATP:dUDP phosphotransferase, EC 2.7.4.6
   H(+) + ATP + dUDP <=> dUTP(3-) + ADP  (intracellular)
   Genes: TGRD_333 or MetaCyc_GJAD_359_MONOMER
   KEGG R02331

14. dUTP nucleotidohydrolase, EC 3.6.1.19, 3.6.1.23
   H2O + dUTP(3-) <=> H(+) + diphosphate(3-) + dUMP  (intracellular)
   Genes: TGRD_554 or MetaCyc_GJAD_419_MONOMER
   KEGG R02100

15. 5,10-methylenetetrahydrofolate,NADPH:dUMP C-methyltransferase, EC 2.1.1.148
   H(+) + (6R)-5,10-methylenetetrahydrofolate + dUMP + NADPH <=> dTMP + NADP(+) + (6S)-5,6,7,8-tetrahydrofolate  (intracellular)
   Genes: TGRD_526 or MetaCyc_GJAD_561_MONOMER
   KEGG R06613

16. ATP:dTMP phosphotransferase, EC 2.7.4.12, 2.7.4.9
   dTDP + ADP <=> dTMP + ATP  (intracellular)
   Genes: TGRD_347 or MetaCyc_GJAD_373_MONOMER
   KEGG R02094

17. Thymidylate 5'-phosphohydrolase, EC 3.1.3.35, 3.1.3.5
   H2O + dTMP <=> thymidine + phosphate  (intracellular)
   Genes: TGRD_384
   KEGG R01569

18. ATP:thymidine 5'-phosphotransferase, EC 2.7.1.21
   H(+) + dTMP + ADP <=> ATP + thymidine  (intracellular)
   KEGG R01567

19. thymidine:phosphate deoxy-alpha-D-ribosyltransferase, EC 2.4.2.2, 2.4.2.4
   thymidine + phosphate <=> thymine + 2-deoxy-alpha-D-ribose 1-phosphate(2-)  (intracellular)
   KEGG R01570

20. deoxyuridine:orthophosphate 2-deoxy-D-ribosyltransferase, EC 2.4.2.1, 2.4.2.2, 2.4.2.23, 2.4.2.4
   2'-deoxyuridine + phosphate <=> uracil + 2-deoxy-alpha-D-ribose 1-phosphate(2-)  (intracellular)
   Genes: TGRD_316
   KEGG R02484

21. Cytosine aminohydrolase, EC 3.5.4.1
   H(+) + H2O + cytosine <=> NH4(+) + uracil  (intracellular)
   KEGG R00974

22. dCMP aminohydrolase, EC 3.5.4.12, 3.5.4.14
   H(+) + H2O + dCMP(2-) <=> NH4(+) + dUMP  (intracellular)
   Genes: TGRD_248 or MetaCyc_GJAD_270_MONOMER
   KEGG R01663

23. ATP:dUMP phosphotransferase, EC 2.7.4.14, 2.7.4.22, 2.7.4.25, 2.7.4.4, 2.7.4.9, 2.7.4.-
   dUDP + ADP <=> dUMP + ATP  (intracellular)
   Genes: TGRD_347
   KEGG R02098

24. 5,10-Methylenetetrahydrofolate:dUMP C-methyltransferase, EC 2.1.1.45
   (6R)-5,10-methylenetetrahydrofolate + dUMP <=> dTMP + dihydrofolate(2-)  (intracellular)
   KEGG R02101

25. Uridine:phosphate alpha-D-ribosyltransferase, EC 2.4.2.2, 2.4.2.3
   uridine + phosphate <=> uracil + alpha-D-ribose 1-phosphate(2-)  (intracellular)
   KEGG R01876

26. uracil hydro-lyase (adding D-ribose 5-phosphate;pseudouridine-5'-phosphate-forming), EC 3.2.-.-, 4.2.1.70
   H2O + pseudouridine 5'-phosphate(2-) <=> uracil + D-ribose 5-phosphate  (intracellular)
   Genes: MetaCyc_GJAD_658_MONOMER
   KEGG R01055

27. NADPH:oxidized-thioredoxin oxidoreductase, EC 1.6.4.5, 1.8.1.9
   H(+) + thioredoxin disulfide + NADPH <=> thioredoxin + NADP(+)  (intracellular)
   Genes: TGRD_012 or MetaCyc_GJAD_13_MONOMER
   KEGG R02016

28. 2'-Deoxyuridine 5'-triphosphate:oxydized-thioredoxin 2'-oxidoreductase, EC 1.17.4.2
   thioredoxin + CTP(3-) <=> thioredoxin disulfide + H2O + dCTP(3-)  (intracellular)
   Genes: TGRD_581
   KEGG R02022

29. ATP:dCDP phosphotransferase, EC 2.7.4.6
   H(+) + ATP + dCDP <=> dCTP(3-) + ADP  (intracellular)
   Genes: TGRD_333 or MetaCyc_GJAD_359_MONOMER
   KEGG R02326

30. Deoxycytidine triphosphate:DNA deoxynucleotidyltransferase (DNA-directed), EC 2.7.7.7
   diphosphate(3-) + DNA <=> dCTP(3-) + DNA  (intracellular)
   Genes: TGRD_004 or TGRD_013 or TGRD_025 or TGRD_275 or TGRD_348 or TGRD_369 or TGRD_712
   KEGG R00377

31. deoxythymidine triphosphate:DNA deoxynucleotidyltransferase (DNA-directed), EC 2.7.7.7
   diphosphate(3-) + DNA <=> dTTP(3-) + DNA  (intracellular)
   Genes: TGRD_004 or TGRD_013 or TGRD_025 or TGRD_275 or TGRD_348 or TGRD_369 or TGRD_712
   KEGG R00378

32. ATP:dTDP phosphotransferase, EC 2.7.4.6
   H(+) + dTDP + ATP <=> dTTP(3-) + ADP  (intracellular)
   Genes: TGRD_333
   KEGG R02093

33. 2'-Deoxycytidine diphosphate:oxidized-thioredoxin 2'-oxidoreductase, EC 1.17.4.1
   thioredoxin + CDP <=> thioredoxin disulfide + H2O + dCDP  (intracellular)
   Genes: TGRD_388
   KEGG R02024

34. UTP:RNA uridylyltransferase, EC 2.7.7.48, 2.7.7.52, 2.7.7.6
   diphosphate(3-) + A 3'-phosphopolynucleotide <=> UTP (3-) + A 3'-phosphopolynucleotide  (intracellular)
   Genes: TGRD_074 or TGRD_075 or TGRD_109
   KEGG R00443

35. polyribonucleotide:phosphate uridylyltransferase, EC 2.7.7.8
   UDP + A 3'-phosphopolynucleotide <=> A 3'-phosphopolynucleotide + phosphate  (intracellular)
   Genes: TGRD_167
   KEGG R00438

36. CTP:RNA cytidylyltransferase (DNA-directed), EC 2.7.7.48, 2.7.7.6
   A 3'-phosphopolynucleotide + CTP(3-) <=> diphosphate(3-) + A 3'-phosphopolynucleotide  (intracellular)
   Genes: TGRD_074 or TGRD_075 or TGRD_109
   KEGG R00442

37. polyribonucleotide:phosphate cytidylyltransferase, EC 2.7.7.8
   CDP + A 3'-phosphopolynucleotide <=> A 3'-phosphopolynucleotide + phosphate  (intracellular)
   Genes: TGRD_167
   KEGG R00440

38. Uridine triphosphate pyrophosphohydrolase, EC 3.1.3.31, 3.1.4.1, 3.6.1.19, 3.6.1.23, 3.6.1.8, 3.6.1.9
   H(+) + diphosphate(3-) + UMP(2-) <=> UTP (3-) + H2O  (intracellular)
   Genes: TGRD_554
   KEGG R00662

39. ATP:UDP phosphotransferase, EC 2.7.4.6
   H(+) + UDP + ATP <=> UTP (3-) + ADP  (intracellular)
   Genes: TGRD_333 or MetaCyc_GJAD_359_MONOMER
   KEGG R00156

40. UTP:L-glutamine amido-ligase (ADP-forming), EC 6.3.4.2
   2 H(+) + CTP(3-) + ADP + L-glutamate + phosphate <=> UTP (3-) + H2O + ATP + L-glutamine zwitterion  (intracellular)
   Genes: TGRD_258 or MetaCyc_GJAD_282_MONOMER
   KEGG R00573

41. hydrogen-carbonate:L-glutamine amido-ligase (ADP-forming, carbamate-phosphorylating), EC 6.3.5.5
   H2O + 2 ATP + L-glutamine zwitterion + bicarbonate <=> 2 H(+) + carbamoyl phosphate(2-) + 2 ADP + L-glutamate + phosphate  (intracellular)
   Genes: TGRD_163 or TGRD_165 or MetaCyc_GJAD_178_MONOMER or MetaCyc_GJAD_180_MONOMER
   KEGG R00575

42. carbamoyl-phosphate:L-aspartate carbamoyltransferase, EC 2.1.3.2
   H(+) + N-carbamoyl-L-aspartate(2-) + phosphate <=> carbamoyl phosphate(2-) + L-aspartate(1-)  (intracellular)
   Genes: TGRD_748 or MetaCyc_GJAD_796_MONOMER
   KEGG R01397

43. UTP phosphohydrolase, EC 3.1.3.31, 3.1.3.8, 3.6.1.15, 3.6.1.28, 3.6.1.3, 3.6.1.39, 3.6.1.5, 3.6.1.6, 3.6.1.9, 3.6.3.44, 3.6.4.1, 3.6.4.12, 3.6.4.13, 3.6.4.2, 3.6.4.8, 3.6.4.9
   H(+) + H(+) + UDP + phosphate <=> UTP (3-) + H2O  (intracellular)
   KEGG R00159

44. GTP:uridine 5'-phosphotransferase, EC 2.7.1.48
   H(+) + uridine + GTP <=> H(+) + GDP(2-) + UMP(2-)  (intracellular)
   KEGG R00968

45. GTP:cytidine 5'-phosphotransferase, EC 2.7.1.-, 2.7.1.48
   H(+) + cytidine + GTP <=> H(+) + GDP(2-) + CMP  (intracellular)
   KEGG R00517

46. UDP phosphohydrolase, EC 3.1.3.31, 3.6.1.15, 3.6.1.22, 3.6.1.42, 3.6.1.5, 3.6.1.6, 3.6.1.9, 3.6.4.9
   UDP + H2O <=> H(+) + UMP(2-) + phosphate  (intracellular)
   KEGG R00155

47. (S)-dihydroorotate:fumarate oxidoreductase, EC 1.3.98.1
   orotate + succinate(2-) <=> (S)-dihydroorotate + fumarate(2-)  (intracellular)
   Genes: TGRD_743 or MetaCyc_GJAD_791_MONOMER
   KEGG R01867

48. (S)-dihydroorotate amidohydrolase, EC 3.5.2.3
   H2O + (S)-dihydroorotate <=> H(+) + N-carbamoyl-L-aspartate(2-)  (intracellular)
   Genes: TGRD_747 or MetaCyc_GJAD_795_MONOMER
   KEGG R01993

49. (S)-dihydroorotate:quinone oxidoreductase, EC 1.3.5.2
   orotate + a quinol <=> a quinone + (S)-dihydroorotate  (intracellular)
   Genes: TGRD_743
   KEGG R01868

50. (S)-dihydroorotate:NAD+ oxidoreductase, EC 1.3.1.14, 1.3.3.2, 1.3.99.11
   H(+) + NADH(2-) + orotate <=> (S)-dihydroorotate + NAD(+)  (intracellular)
   Genes: TGRD_743 or MetaCyc_GJAD_336_MONOMER or MetaCyc_GJAD_791_MONOMER or MetaCyc_GJAD_794_MONOMER
   KEGG R01869

51. Cytidine-5'-monophosphate phosphohydrolase, EC 3.1.3.1, 3.1.3.2, 3.1.3.5
   H2O + CMP <=> cytidine + phosphate  (intracellular)
   Genes: TGRD_384
   KEGG R00511

52. ATP:cytidine 5'-phosphotransferase, EC 2.7.1.-, 2.7.1.48, 2.7.1.76
   H(+) + CMP + ADP <=> ATP + cytidine  (intracellular)
   KEGG R00513

53. 2'-Deoxycytidine 5'-monophosphate phosphohydrolase, EC 3.1.3.-, 3.1.3.5
   H2O + dCMP(2-) <=> 2'-deoxycytidine + phosphate  (intracellular)
   Genes: TGRD_384
   KEGG R01664

54. ATP:pseudouridine 5'-phosphotransferase, EC 2.7.1.83
   H(+) + pseudouridine 5'-phosphate(2-) + ADP <=> ATP + pseudouridine  (intracellular)
   KEGG R03315

55. ATP:CDP phosphotransferase, EC 2.7.4.3, 2.7.4.6
   H(+) + CDP + ATP <=> CTP(3-) + ADP  (intracellular)
   Genes: TGRD_333 or MetaCyc_GJAD_359_MONOMER
   KEGG R00570

56. CTP phosphohydrolase, EC 3.1.3.2, 3.1.3.8, 3.1.4.16, 3.1.4.37, 3.6.1.15, 3.6.1.28, 3.6.1.3, 3.6.1.5, 3.6.1.6, 3.6.1.9, 3.6.3.44, 3.6.4.1, 3.6.4.12, 3.6.4.13, 3.6.4.2, 3.6.4.8, 3.6.4.9
   H2O + CTP(3-) <=> H(+) + CDP + phosphate  (intracellular)
   KEGG R00569

57. ATP:CMP phosphotransferase, EC 2.7.4.14, 2.7.4.25, 2.7.4.3
   CDP + ADP <=> ATP + CMP  (intracellular)
   KEGG R00512

58. CDP phosphohydrolase, EC 3.1.3.2, 3.1.3.31, 3.1.4.16, 3.1.4.37, 3.6.1.15, 3.6.1.5, 3.6.1.6, 3.6.1.9, 3.6.4.9
   H2O + CDP <=> H(+) + CMP + phosphate  (intracellular)
   KEGG R00514

Subsystem: Pyrimidine metabolism